L-methionine biosynthesis via de novo pathway in Geobacillus thermopakistaniensis

Class: Amino-acid biosynthesis. Proteins placed by automatic annotation (unreviewed entries).

Sub-pathway: L-homoserine from L-aspartate
Step 1 of 3: aspartate kinase (EC 2.7.2.4). Genes: T260_17930 (A0A7U9J841), T260_12350 (A0A7U9P5I8)
  L-aspartate + ATP = 4-phospho-L-aspartate + ADP [RHEA:23776]
Step 2 of 3: aspartate-semialdehyde dehydrogenase (EC 1.2.1.11). Genes: asd (T260_12345, A0A7U9JA62)
  L-aspartate 4-semialdehyde + phosphate + NADP(+) = 4-phospho-L-aspartate + NADPH + H(+) [RHEA:24284]
Step 3 of 3: homoserine dehydrogenase (EC 1.1.1.3). Genes: T260_11085 (A0A7U9JAH3)
  L-homoserine + NADP(+) = L-aspartate 4-semialdehyde + NADPH + H(+) [RHEA:15761]

Sub-pathway: L-methionine from L-homocysteine (MetH route)
Step 1 of 1: methionine synthase (EC 2.1.1.13). Genes: T260_08670 (A0A7U9P755)
  (6S)-5-methyl-5,6,7,8-tetrahydrofolate + L-homocysteine = (6S)-5,6,7,8-tetrahydrofolate + L-methionine [RHEA:11172]
